Pathway: Biotin metabolism - Cyanobacterium aponinum
KEGG pathway can00780
Organism: Cyanobacterium aponinum (Prokaryotes > Bacteria > Cyanobacteriota > Cyanobacterium)
Projected from a reference pathway through KEGG orthologs, so not all of it need apply to this organism.
Class: Metabolism > Metabolism of cofactors and vitamins

[Biotin biosynthesis, pimeloyl-ACP/CoA => biotin (module M00123, complete in this genome)]
(1) Pimeloyl-[acyl-carrier protein] => 8-Amino-7-oxononanoate. Pimeloyl-[acyl-carrier protein] + L-Alanine <=> 8-Amino-7-oxononanoate + Acyl-carrier protein + CO2 (R10124, EC 2.3.1.47). Catalysed by 8-amino-7-oxononanoate synthase: Cyan10605_2719.
(2) New starting compound: Pimeloyl-CoA => 8-Amino-7-oxononanoate. Pimeloyl-CoA + L-Alanine <=> 8-Amino-7-oxononanoate + CoA + CO2 (R03210, EC 2.3.1.47). Catalysed by 8-amino-7-oxononanoate synthase: Cyan10605_2719.
(3) 8-Amino-7-oxononanoate => 7,8-Diaminononanoate. S-Adenosyl-L-methionine + 8-Amino-7-oxononanoate <=> S-Adenosyl-4-methylthio-2-oxobutanoate + 7,8-Diaminononanoate (R03231, EC 2.6.1.62). Catalysed by adenosylmethionine---8-amino-7-oxononanoate aminotransferase: Cyan10605_2479.
(4) 7,8-Diaminononanoate => Dethiobiotin. ATP + 7,8-Diaminononanoate + CO2 <=> ADP + Orthophosphate + Dethiobiotin (R03182, EC 6.3.3.3). Catalysed by dethiobiotin synthetase: Cyan10605_0017.
(5) Dethiobiotin => Biotin. Dethiobiotin + Sulfur donor + 2 S-Adenosyl-L-methionine + 2 e- + 2 H+ <=> Biotin + 2 L-Methionine + 2 5'-Deoxyadenosine (R01078, EC 2.8.1.6). Catalysed by biotin synthase: Cyan10605_2710.

[Pimeloyl-ACP biosynthesis, BioC-BioH pathway, malonyl-ACP => pimeloyl-ACP (module M00572, partly present)]
(1) Malonyl-[acyl-carrier protein] => Malonyl-[acp] methyl ester. Reaction R09543. No gene is listed for this step.
(2) Malonyl-[acp] methyl ester => 3-Ketoglutaryl-[acp] methyl ester. Malonyl-[acp] methyl ester + Malonyl-[acyl-carrier protein] <=> 3-Ketoglutaryl-[acp] methyl ester + CO2 + Acyl-carrier protein (R10115, EC 2.3.1.179). Catalysed by 3-oxoacyl-[acyl-carrier-protein] synthase II: Cyan10605_0798, Cyan10605_0961.
(3) 3-Ketoglutaryl-[acp] methyl ester => 3-Hydroxyglutaryl-[acp] methyl ester. 3-Ketoglutaryl-[acp] methyl ester + NADPH + H+ <=> 3-Hydroxyglutaryl-[acp] methyl ester + NADP+ (R10116, EC 1.1.1.100). Catalysed by 3-oxoacyl-[acyl-carrier protein] reductase: Cyan10605_1563.
(4) 3-Hydroxyglutaryl-[acp] methyl ester => Enoylglutaryl-[acp] methyl ester. 3-Hydroxyglutaryl-[acp] methyl ester <=> Enoylglutaryl-[acp] methyl ester + H2O (R10117, EC 4.2.1.59). Catalysed by 3-hydroxyacyl-[acyl-carrier-protein] dehydratase: Cyan10605_0731.
(5) Enoylglutaryl-[acp] methyl ester => Glutaryl-[acp] methyl ester. Enoylglutaryl-[acp] methyl ester + NADPH + H+ <=> Glutaryl-[acp] methyl ester + NADP+ (R10118, EC 1.3.1.10). Catalysed by enoyl-[acyl-carrier protein] reductase I: Cyan10605_0097.
(6) Glutaryl-[acp] methyl ester => 3-Ketopimeloyl-[acp] methyl ester. Glutaryl-[acp] methyl ester + Malonyl-[acyl-carrier protein] <=> 3-Ketopimeloyl-[acp] methyl ester + CO2 + Acyl-carrier protein (R10119, EC 2.3.1.179). Catalysed by 3-oxoacyl-[acyl-carrier-protein] synthase II: Cyan10605_0798, Cyan10605_0961.
(7) 3-Ketopimeloyl-[acp] methyl ester => 3-Hydroxypimeloyl-[acp] methyl ester. 3-Ketopimeloyl-[acp] methyl ester + NADPH + H+ <=> 3-Hydroxypimeloyl-[acp] methyl ester + NADP+ (R10120, EC 1.1.1.100). Catalysed by 3-oxoacyl-[acyl-carrier protein] reductase: Cyan10605_1563.
(8) 3-Hydroxypimeloyl-[acp] methyl ester => Enoylpimeloyl-[acp] methyl ester. 3-Hydroxypimeloyl-[acp] methyl ester <=> Enoylpimeloyl-[acp] methyl ester + H2O (R10121, EC 4.2.1.59). Catalysed by 3-hydroxyacyl-[acyl-carrier-protein] dehydratase: Cyan10605_0731.
(9) Enoylpimeloyl-[acp] methyl ester => Pimeloyl-[acyl-carrier protein] methyl ester. Enoylpimeloyl-[acp] methyl ester + NADPH + H+ <=> Pimeloyl-[acyl-carrier protein] methyl ester + NADP+ (R10122, EC 1.3.1.10). Catalysed by enoyl-[acyl-carrier protein] reductase I: Cyan10605_0097.
(10) Pimeloyl-[acyl-carrier protein] methyl ester => Pimeloyl-[acyl-carrier protein]. Reaction R09725. No gene is listed for this step.

[Further reactions]
  8-Amino-7-(carboxyamino)nonanoate => Dethiobiotin. 8-Amino-7-(carboxyamino)nonanoate + ATP <=> Dethiobiotin + ADP + Orthophosphate (R12934, EC 6.3.3.3). Catalysed by dethiobiotin synthetase: Cyan10605_0017.
  Biotin => Biotinyl-5'-AMP. ATP + Biotin <=> Diphosphate + Biotinyl-5'-AMP (R01074, EC 6.3.4.15). Catalysed by BirA family transcriptional regulator, biotin operon repressor / biotin---[acetyl-CoA-carboxylase] ligase: Cyan10605_0975.
  Biotinyl-5'-AMP => Holo-[carboxylase]. Biotinyl-5'-AMP + Apo-[carboxylase] <=> AMP + Holo-[carboxylase] (R05145, EC 6.3.4.15). Catalysed by BirA family transcriptional regulator, biotin operon repressor / biotin---[acetyl-CoA-carboxylase] ligase: Cyan10605_0975.

[Modules complete in this genome]
  Biotin biosynthesis, pimeloyl-ACP/CoA => biotin (M00123)
